Protein modification > targeting peptide maturation > endomembrane system
Glycine max, MapMan bin assignment (MapMan store resource 533)

Identifier: 18.11.1
Parent bin: Protein modification > targeting peptide maturation
Child terms with annotated genes: Protein modification > targeting peptide maturation > endomembrane system > SPC endoplasmic signal peptidase complex (16); Protein modification > targeting peptide maturation > endomembrane system > site-1 protease (S1P) (2); Protein modification > targeting peptide maturation > endomembrane system > site-2 protease (S2P) (1); Protein modification > targeting peptide maturation > endomembrane system > signal peptidase (SPP) (18); Protein modification > targeting peptide maturation > endomembrane system > gamma secretase complex (11)

Protein modification > targeting peptide maturation > endomembrane system > SPC endoplasmic signal peptidase complex (16):
glyma.06g217100 glyma.18g192200 LOC100305648 LOC100306631 LOC100499695 LOC100499788 LOC100499792 LOC100526911 LOC100777545 LOC100784753 LOC100797100 LOC100797179 LOC100797511 LOC100801319 LOC100807064 LOC100812692

Protein modification > targeting peptide maturation > endomembrane system > site-1 protease (S1P) (2):
LOC100819188, LOC100797547

Protein modification > targeting peptide maturation > endomembrane system > site-2 protease (S2P) (1):
- LOC100809949 (membrane-bound transcription factor site-2 protease homolog)

Protein modification > targeting peptide maturation > endomembrane system > signal peptidase (SPP) (18):
- LOC100779540 (signal peptide peptidase-like 4)
- LOC100815578 (signal peptide peptidase-like 5)
- LOC100786631 (signal peptide peptidase-like 3-like)
- LOC100784956 (signal peptide peptidase)
- LOC100794976 (signal peptide peptidase-like 1-like)
- LOC100807599 (signal peptide peptidase-like 2)
- glyma.03g112500
- LOC100808921 (signal peptide peptidase-like 4)
- LOC100796300 (signal peptide peptidase-like 2)
- LOC100801697 (signal peptide peptidase)
- LOC100809976 (signal peptide peptidase-like 4)
- LOC100807073 (minor histocompatibility antigen H13-like)
- LOC100776679 (signal peptide peptidase-like 3)
- LOC100815915 (signal peptide peptidase-like 2)
- LOC100782203 (signal peptide peptidase-like 5)
- LOC100795197 (signal peptide peptidase-like 4)
- glyma.04g022600
- LOC100801070 (signal peptide peptidase-like 3)

Protein modification > targeting peptide maturation > endomembrane system > gamma secretase complex (11):
- LOC100780823 (presenilin-like protein At2g29900)
- LOC100799643 (presenilin-like protein At2g29900)
- LOC100783660 (gamma-secretase subunit APH1-like)
- LOC100801506 (nicastrin)
- LOC102665782 (probable gamma-secretase subunit PEN-2)
- LOC100818367 (nicastrin)
- glyma.10g152800
- LOC100794637 (gamma-secretase subunit APH1-like)
- LOC100819461 (presenilin-like protein At1g08700)
- LOC100799010 (presenilin-like protein At1g08700)
- LOC106798930 (probable gamma-secretase subunit PEN-2)
